Pyrimidine degradation in Altererythrobacter epoxidivorans CGMCC 1.7731

Genome GCF_001281485.1 (Alphaproteobacteria); 4 of 7 orthologous groups present.

- SsuD, Pyrimidine monooxygenase RutA (COG2141; EC 1.14.99.46): AMC99_RS11785 (WP_061926779.1, 330 aa)
- RidA, Enamine deaminase RidA (COG0251; EC 3.5.99.10): AMC99_RS01695 (WP_061921971.1, 128 aa), AMC99_RS01940 (WP_061922098.1, 162 aa), AMC99_RS13375 (WP_061927304.1, 153 aa)
- NfnB, Malonic semialdehyde reductase (COG0778; EC 1.1.1.298): AMC99_RS04355 (WP_061923280.1, 231 aa), AMC99_RS05090 (WP_061927742.1, 223 aa), AMC99_RS07835 (WP_061925062.1, 202 aa), AMC99_RS08050 (WP_061925180.1, 225 aa)
- YdfG, 3-hydroxy acid dehydrogenase (COG4221; 1.1.1.298;EC 1.1.1.381): AMC99_RS02175 (WP_061922217.1, 263 aa)
Not found in this genome: PncA (COG1335), RutF (COG1853), UraA (COG2233)
